# Quorum sensing - Weissella diestrammenae
KEGG pathway wdi02024
Organism: Weissella diestrammenae (Prokaryotes > Bacteria > Bacilli > Weissella)
The steps and any description are KEGG's general ones. This genome's genes are matched to them by orthology.
Class: Cellular Processes > Cellular community - prokaryotes

Quorum sensing (QS) is a regulatory system that allows bacteria to share information about cell density and adjust gene expression accordingly. All QS bacteria produce and release chemical signal molecules called autoinducers (AIs) that increase in concentration as a function of cell density. The most commonly studied AIs belong to one of the following three categories: acylated homoserine lactones, also referred to as AI-1, used by Gram-negative bacteria; peptide signals, used by Gram-positive bacteria; and AI-2, used by both Gram-negative and Gram-positive bacteria. QS can be divided into at least 4 steps: production of AIs by the bacterial cell; release of AIs, either actively or passively, into the surrounding environment; recognition of AIs by specific receptors; and leading to changes in gene regulation once they exceed a threshold concentration. The processes controlled by QS include virulence, competence, conjugation, antibiotic production, motility, sporulation, and biofilm formation.

Interactions and regulation (reference wiring, genes placed by orthology):
- Oxygen activates H9L19_03910 [ciaH].
- H9L19_03910 [ciaH] activates H9L19_03905 [ciaR] by phosphorylation.

Genes:
- H9L19_03910: HAMP domain-containing histidine kinase [K14982; EC 2.7.13.3]
- H9L19_03905: response regulator transcription factor [K14983]
- H9L19_02150: peptide ABC transporter substrate-binding protein [K15580]
- H9L19_02155: peptide ABC transporter substrate-binding protein [K15580]
- H9L19_02145: ABC transporter permease [K15581]
- H9L19_02140: ABC transporter permease [K15582]
- H9L19_02130: ABC transporter ATP-binding protein [K10823]
- H9L19_04665: oligopeptide ABC transporter substrate-binding protein [K02035]
- H9L19_04655: ABC transporter permease [K02033]
- H9L19_04660: ABC transporter permease [K02034]
- H9L19_04645: ABC transporter ATP-binding protein [K02031]
- H9L19_03635: membrane protein insertase YidC [K03217]
- yidC (H9L19_08090): membrane protein insertase YidC [K03217]
- secE (H9L19_03135): preprotein translocase subunit SecE [K03073]
- secG (H9L19_05295): preprotein translocase subunit SecG [K03075]
- H9L19_00100: hypothetical protein [K03076]
- secY (H9L19_02735): preprotein translocase subunit SecY [K03076]
- yajC (H9L19_07300): preprotein translocase subunit YajC [K03210]
- H9L19_00125: DEAD/DEAH box helicase [K03070; EC 7.4.2.8]
- secA (H9L19_02405): preprotein translocase subunit SecA [K03070; EC 7.4.2.8]
- ftsY (H9L19_07600): signal recognition particle-docking protein FtsY [K03110]
- ffh (H9L19_07610): signal recognition particle protein [K03106; EC 3.6.5.4]
